Phosphatidylglycerol biosynthesis in Providencia rustigianii DSM 4541

Class: Phospholipid metabolism. Proteins placed by automatic annotation (unreviewed entries).

Sub-pathway: phosphatidylglycerol from CDP-diacylglycerol
Step 2 of 2: phosphatidylglycerophosphatase (EC 3.1.3.27). Genes: pgpA (PROVRUST_07779, D1P6B3)
  a 1,2-diacyl-sn-glycero-3-phospho-(1'-sn-glycero-3'-phosphate) + H2O = a 1,2-diacyl-sn-glycero-3-phospho-(1'-sn-glycerol) + phosphate [RHEA:33751]
